Fatty acid synthesis in Microvirga massiliensis JC119 (part 1 of 2)
Subsystem of AGORA2 Microvirga massiliensis JC119, a genome-scale metabolic model of Microvirga massiliensis JC119, version 2.01. It holds 125 reactions and 80 genes.
Reactions are grouped by the subsystem they have in other AGORA2 strains.

reaction | equation | compartment | EC | gene rule | PMID
3OAS2M3: 2-methylpropionyl-ACPmalonyl-[acyl-carrier-protein] C-acyltransferase (decarboxylating) | 2-methylpropionyl-ACP,isobutyryl-ACP + H+ + Malonyl-[acyl-carrier protein] → 4-methyl-3-oxo-pentanoyl-ACP + acyl carrier protein + CO2 | cytoplasm | 2.3.1.41 | (BN1233_RS01810 or BN1233_RS17830 or BN1233_RS42300) and BN1233_RS19480 | -
3OAR4M5: 4-methyl-3-oxo-pentanoyl-ACPNADP+ oxidoreductase | 4-methyl-3-oxo-pentanoyl-ACP + H+ + NADPH ⇌ 4-methyl-3-hydroxy-pentanoyl-ACP + NADP+ | cytoplasm | 1.1.1.100 | BN1233_RS05935 or BN1233_RS29905 or BN1233_RS08410 or BN1233_RS16750 or BN1233_RS39975 or BN1233_RS33010 or BN1233_RS28760 or BN1233_RS14145 or BN1233_RS13425 or BN1233_RS26645 or BN1233_RS23730 or BN1233_RS12280 or BN1233_RS24680 or BN1233_RS23925 or BN1233_RS15250 or BN1233_RS36385 or BN1233_RS22500 or BN1233_RS26770 or BN1233_RS43075 or BN1233_RS28750 or BN1233_RS26665 or BN1233_RS24655 or BN1233_RS13365 or BN1233_RS06825 or BN1233_RS30435 or BN1233_RS17820 or BN1233_RS13245 or BN1233_RS08445 or BN1233_RS14760 or BN1233_RS01805 or BN1233_RS07980 or BN1233_RS38325 or BN1233_RS02300 or BN1233_RS36375 or BN1233_RS07655 or BN1233_RS40775 | -
AACPS7: acyl-[acyl-carrier-protein] synthetase  (n-C12:0) | acyl carrier protein + ATP + laurate → AMP + Dodecanoyl-ACP (n-C12:0ACP) + Diphosphate | cytoplasm | 6.2.1.20 | - | -
3OAS140: 3-oxoacyl-[acyl-carrier-protein] synthase (n-C14:0) | Dodecanoyl-ACP (n-C12:0ACP) + H+ + Malonyl-[acyl-carrier protein] → 3-Oxotetradecanoyl-[acyl-carrier protein] + acyl carrier protein + CO2 | cytoplasm | 2.3.1.41 | ((BN1233_RS01810 or BN1233_RS17830 or BN1233_RS42300) and BN1233_RS19480) or BN1233_RS00890 | -
3OAR140: 3-oxoacyl-[acyl-carrier-protein] reductase (n-C14:0) | 3-Oxotetradecanoyl-[acyl-carrier protein] + H+ + NADPH ⇌ (R)-3-Hydroxytetradecanoyl-[acyl-carrier protein] + NADP+ | cytoplasm | 1.1.1.100 | BN1233_RS29905 or BN1233_RS05935 or BN1233_RS16750 or BN1233_RS08410 or BN1233_RS39975 or BN1233_RS33010 or BN1233_RS28760 or BN1233_RS23925 or BN1233_RS12280 or BN1233_RS24680 or BN1233_RS13425 or BN1233_RS14145 or BN1233_RS23730 or BN1233_RS26645 or BN1233_RS36385 or BN1233_RS22500 or BN1233_RS26770 or BN1233_RS43075 or BN1233_RS15250 or BN1233_RS24655 or BN1233_RS28750 or BN1233_RS26665 or BN1233_RS13365 or BN1233_RS06825 or BN1233_RS30435 or BN1233_RS17820 or BN1233_RS08445 or BN1233_RS13245 or BN1233_RS07980 or BN1233_RS14760 or BN1233_RS01805 or BN1233_RS02300 or BN1233_RS38325 or BN1233_RS36375 or BN1233_RS07655 or BN1233_RS40775 | -
3OAS3M4: 3-methylbutanoyl-ACPmalonyl-[acyl-carrier-protein] C-acyltransferase (decarboxylating) | 3-methylbutanoyl-ACP,isovaleryl-ACP + H+ + Malonyl-[acyl-carrier protein] → 5-methyl-3-oxo-hexanoyl-ACP + acyl carrier protein + CO2 | cytoplasm | 2.3.1.41 | (BN1233_RS17830 or BN1233_RS42300 or BN1233_RS01810) and BN1233_RS19480 | -
3OAR5M6: 5-methyl-3-oxo-hexanoyl-ACPNADP+ oxidoreductase | 5-methyl-3-oxo-hexanoyl-ACP + H+ + NADPH ⇌ 5-methyl-3-hydroxy-hexanoyl-ACP + NADP+ | cytoplasm | 1.1.1.100 | BN1233_RS14760 or BN1233_RS01805 or BN1233_RS07980 or BN1233_RS38325 or BN1233_RS02300 or BN1233_RS36375 or BN1233_RS07655 or BN1233_RS40775 or BN1233_RS13365 or BN1233_RS06825 or BN1233_RS30435 or BN1233_RS17820 or BN1233_RS13245 or BN1233_RS08445 or BN1233_RS28760 or BN1233_RS14145 or BN1233_RS13425 or BN1233_RS26645 or BN1233_RS23730 or BN1233_RS23925 or BN1233_RS12280 or BN1233_RS24680 or BN1233_RS15250 or BN1233_RS36385 or BN1233_RS43075 or BN1233_RS26770 or BN1233_RS22500 or BN1233_RS28750 or BN1233_RS26665 or BN1233_RS24655 or BN1233_RS29905 or BN1233_RS05935 or BN1233_RS08410 or BN1233_RS16750 or BN1233_RS39975 or BN1233_RS33010 | -
3HAD5M6: 5-methyl-3-hydroxy-hexanoyl-ACP hydro-lyase | 5-methyl-3-hydroxy-hexanoyl-ACP → 5-methyl-trans-hex-2-enoyl-ACP + H2O | cytoplasm | 4.2.1.59 | - | -
EAR5M6x: 5-methyl-trans-hex-2-enoyl-ACPNAD+ oxidoreductase (A-specific) | 5-methyl-trans-hex-2-enoyl-ACP + H+ + NADH → 5-methyl-hexanoyl-ACP + NAD+ | cytoplasm | 1.3.1.9 | BN1233_RS23205 or BN1233_RS00895 or BN1233_RS16095 or BN1233_RS23050 | -
3OAS5M6: 5-methyl-hexanoyl-ACPmalonyl-[acyl-carrier-protein] C-acyltransferase (decarboxylating) | 5-methyl-hexanoyl-ACP + H+ + Malonyl-[acyl-carrier protein] → 7-methyl-3-oxo-octanoyl-ACP + acyl carrier protein + CO2 | cytoplasm | 2.3.1.41 | BN1233_RS19480 and (BN1233_RS01810 or BN1233_RS42300 or BN1233_RS17830) | -
3OAR7M8: 7-methyl-3-oxo-octanoyl-ACPNADP+ oxidoreductase | 7-methyl-3-oxo-octanoyl-ACP + H+ + NADPH ⇌ 7-methyl-3-hydroxy-octanoyl-ACP + NADP+ | cytoplasm | 1.1.1.100 | BN1233_RS08410 or BN1233_RS16750 or BN1233_RS29905 or BN1233_RS05935 or BN1233_RS33010 or BN1233_RS39975 or BN1233_RS23730 or BN1233_RS26645 or BN1233_RS14145 or BN1233_RS13425 or BN1233_RS24680 or BN1233_RS12280 or BN1233_RS23925 or BN1233_RS28760 or BN1233_RS28750 or BN1233_RS26665 or BN1233_RS24655 or BN1233_RS15250 or BN1233_RS26770 or BN1233_RS22500 or BN1233_RS43075 or BN1233_RS36385 or BN1233_RS06825 or BN1233_RS13365 or BN1233_RS13245 or BN1233_RS08445 or BN1233_RS17820 or BN1233_RS30435 or BN1233_RS38325 or BN1233_RS02300 or BN1233_RS01805 or BN1233_RS14760 or BN1233_RS07980 or BN1233_RS40775 or BN1233_RS07655 or BN1233_RS36375 | -
3HAD7M8: 7-methyl-3-hydroxy-octanoyl-ACP hydro-lyase | 7-methyl-3-hydroxy-octanoyl-ACP → 7-methyl-trans-oct-2-enoyl-ACP + H2O | cytoplasm | 4.2.1.59 | - | -
EAR7M8x: 7-methyl-trans-oct-2-enoyl-ACPNAD+ oxidoreductase (A-specific) | 7-methyl-trans-oct-2-enoyl-ACP + H+ + NADH → 7-methyl-octanoyl-ACP + NAD+ | cytoplasm | 1.3.1.9 | BN1233_RS23205 or BN1233_RS23050 or BN1233_RS16095 or BN1233_RS00895 | -
3OAS7M8: 7-methyl-octanoyl-ACPmalonyl-[acyl-carrier-protein] C-acyltransferase (decarboxylating) | 7-methyl-octanoyl-ACP + H+ + Malonyl-[acyl-carrier protein] → 9-methyl-3-oxo-decanoyl-ACP + acyl carrier protein + CO2 | cytoplasm | 2.3.1.41 | BN1233_RS19480 and (BN1233_RS01810 or BN1233_RS17830 or BN1233_RS42300) | -
3OAR9M10: 9-methyl-3-oxo-decanoyl-ACPNADP+ oxidoreductase | 9-methyl-3-oxo-decanoyl-ACP + H+ + NADPH ⇌ 9-methyl-3-hydroxy-decanoyl-ACP + NADP+ | cytoplasm | 1.1.1.100 | BN1233_RS08445 or BN1233_RS13245 or BN1233_RS30435 or BN1233_RS17820 or BN1233_RS06825 or BN1233_RS13365 or BN1233_RS07655 or BN1233_RS40775 or BN1233_RS36375 or BN1233_RS02300 or BN1233_RS38325 or BN1233_RS07980 or BN1233_RS14760 or BN1233_RS01805 or BN1233_RS39975 or BN1233_RS33010 or BN1233_RS16750 or BN1233_RS08410 or BN1233_RS05935 or BN1233_RS29905 or BN1233_RS24655 or BN1233_RS28750 or BN1233_RS26665 or BN1233_RS36385 or BN1233_RS26770 or BN1233_RS43075 or BN1233_RS22500 or BN1233_RS15250 or BN1233_RS12280 or BN1233_RS23925 or BN1233_RS24680 or BN1233_RS14145 or BN1233_RS13425 or BN1233_RS23730 or BN1233_RS26645 or BN1233_RS28760 | -
3HAD9M10: 9-methyl-3-hydroxy-decanoyl-ACP hydro-lyase | 9-methyl-3-hydroxy-decanoyl-ACP → 9-methyl-trans-dec-2-enoyl-ACP + H2O | cytoplasm | 4.2.1.59 | - | -
EAR9M10x: 9-methyl-trans-dec-2-enoyl-ACPNAD+ oxidoreductase (A-specific) | 9-methyl-trans-dec-2-enoyl-ACP + H+ + NADH → 9-methyl-decanoyl-ACP + NAD+ | cytoplasm | 1.3.1.9 | BN1233_RS23050 or BN1233_RS00895 or BN1233_RS16095 or BN1233_RS23205 | -
3OAS9M10: 9-methyl-decanoyl-ACPmalonyl-[acyl-carrier-protein] C-acyltransferase (decarboxylating) | 9-methyl-decanoyl-ACP + H+ + Malonyl-[acyl-carrier protein] → 11-methyl-3-oxo-dodecanoyl-ACP + acyl carrier protein + CO2 | cytoplasm | 2.3.1.41 | (BN1233_RS17830 or BN1233_RS42300 or BN1233_RS01810) and BN1233_RS19480 | -
3OAR11M12: 11-methyl-3-oxo-dodecanoyl-ACPNADP+ oxidoreductase | 11-methyl-3-oxo-dodecanoyl-ACP + H+ + NADPH ⇌ 11-methyl-3-hydroxy-dodecanoyl-ACP + NADP+ | cytoplasm | 1.1.1.100 | BN1233_RS13365 or BN1233_RS06825 or BN1233_RS30435 or BN1233_RS17820 or BN1233_RS08445 or BN1233_RS13245 or BN1233_RS07980 or BN1233_RS14760 or BN1233_RS01805 or BN1233_RS02300 or BN1233_RS38325 or BN1233_RS36375 or BN1233_RS07655 or BN1233_RS40775 or BN1233_RS05935 or BN1233_RS29905 or BN1233_RS16750 or BN1233_RS08410 or BN1233_RS39975 or BN1233_RS33010 or BN1233_RS28760 or BN1233_RS24680 or BN1233_RS23925 or BN1233_RS12280 or BN1233_RS13425 or BN1233_RS14145 or BN1233_RS23730 or BN1233_RS26645 or BN1233_RS36385 or BN1233_RS22500 or BN1233_RS43075 or BN1233_RS26770 or BN1233_RS15250 or BN1233_RS24655 or BN1233_RS26665 or BN1233_RS28750 | -
3HAD11M12: 11-methyl-3-hydroxy-dodecanoyl-ACP hydro-lyase | 11-methyl-3-hydroxy-dodecanoyl-ACP → 11-methyl-trans-dodec-2-enoyl-ACP + H2O | cytoplasm | 4.2.1.59 | - | -
EAR11M12x: 11-methyl-trans-dodec-2-enoyl-ACPNAD+ oxidoreductase (A-specific) | 11-methyl-trans-dodec-2-enoyl-ACP + H+ + NADH → 11-methyl-dodecanoyl-ACP + NAD+ | cytoplasm | 1.3.1.9 | BN1233_RS23050 or BN1233_RS16095 or BN1233_RS00895 or BN1233_RS23205 | -
3OAS11M12: 11-methyl-dodecanoyl-ACPmalonyl-[acyl-carrier-protein] C-acyltransferase (decarboxylating) | 11-methyl-dodecanoyl-ACP + H+ + Malonyl-[acyl-carrier protein] → 13-methyl-3-oxo-tetra-decanoyl-ACP + acyl carrier protein + CO2 | cytoplasm | 2.3.1.41 | (BN1233_RS42300 or BN1233_RS17830 or BN1233_RS01810) and BN1233_RS19480 | -
3OAR13M14: 13-methyl-3-oxo-tetra-decanoyl-ACPNADP+ oxidoreductase | 13-methyl-3-oxo-tetra-decanoyl-ACP + H+ + NADPH ⇌ 13-methyl-3-hydroxy-tetra-decanoyl-ACP + NADP+ | cytoplasm | 1.1.1.100 | BN1233_RS16750 or BN1233_RS08410 or BN1233_RS05935 or BN1233_RS29905 or BN1233_RS33010 or BN1233_RS39975 or BN1233_RS23925 or BN1233_RS12280 or BN1233_RS24680 or BN1233_RS23730 or BN1233_RS26645 or BN1233_RS14145 or BN1233_RS13425 or BN1233_RS28760 or BN1233_RS24655 or BN1233_RS26665 or BN1233_RS28750 or BN1233_RS26770 or BN1233_RS43075 or BN1233_RS22500 or BN1233_RS36385 or BN1233_RS15250 or BN1233_RS06825 or BN1233_RS13365 or BN1233_RS08445 or BN1233_RS13245 or BN1233_RS17820 or BN1233_RS30435 or BN1233_RS02300 or BN1233_RS38325 or BN1233_RS07980 or BN1233_RS01805 or BN1233_RS14760 or BN1233_RS40775 or BN1233_RS07655 or BN1233_RS36375 | -
3HAD13M14: 13-methyl-3-hydroxy-tetra-decanoyl-ACP hydro-lyase | 13-methyl-3-hydroxy-tetra-decanoyl-ACP → 13-methyl-trans-tetra-dec-2-enoyl-ACP + H2O | cytoplasm | 4.2.1.59 | - | -
EAR13M14x: 13-methyl-trans-tetra-dec-2-enoyl-ACPNAD+ oxidoreductase (A-specific) | 13-methyl-trans-tetra-dec-2-enoyl-ACP + H+ + NADH → 13-methyl-tetra-decanoyl-ACP + NAD+ | cytoplasm | 1.3.1.9 | BN1233_RS23205 or BN1233_RS16095 or BN1233_RS00895 or BN1233_RS23050 | -
3OAS13M14: 13-methyl-tetra-decanoyl-ACPmalonyl-[acyl-carrier-protein] C-acyltransferase (decarboxylating) | 13-methyl-tetra-decanoyl-ACP + H+ + Malonyl-[acyl-carrier protein] → 15-methyl-3-oxo-hexa-decanoyl-ACP + acyl carrier protein + CO2 | cytoplasm | 2.3.1.41 | BN1233_RS19480 and (BN1233_RS42300 or BN1233_RS17830 or BN1233_RS01810) | -
3OAR15M16: 15-methyl-3-oxo-hexa-decanoyl-ACPNADP+ oxidoreductase | 15-methyl-3-oxo-hexa-decanoyl-ACP + H+ + NADPH ⇌ 15-methyl-3-hydroxy-hexa-decanoyl-ACP + NADP+ | cytoplasm | 1.1.1.100 | BN1233_RS33010 or BN1233_RS39975 or BN1233_RS16750 or BN1233_RS08410 or BN1233_RS05935 or BN1233_RS29905 or BN1233_RS24655 or BN1233_RS28750 or BN1233_RS26665 or BN1233_RS26770 or BN1233_RS43075 or BN1233_RS22500 or BN1233_RS36385 or BN1233_RS15250 or BN1233_RS12280 or BN1233_RS23925 or BN1233_RS24680 or BN1233_RS26645 or BN1233_RS23730 or BN1233_RS13425 or BN1233_RS14145 or BN1233_RS28760 or BN1233_RS08445 or BN1233_RS13245 or BN1233_RS17820 or BN1233_RS30435 or BN1233_RS06825 or BN1233_RS13365 or BN1233_RS40775 or BN1233_RS07655 or BN1233_RS36375 or BN1233_RS02300 or BN1233_RS38325 or BN1233_RS07980 or BN1233_RS01805 or BN1233_RS14760 | -
3HAD15M16: 15-methyl-3-hydroxy-hexa-decanoyl-ACP hydro-lyase | 15-methyl-3-hydroxy-hexa-decanoyl-ACP → 15-methyl-trans-hexa-dec-2-enoyl-ACP + H2O | cytoplasm | 4.2.1.59 | - | -
EAR15M16x: 15-methyl-trans-hexa-dec-2-enoyl-ACPNAD+ oxidoreductase (A-specific) | 15-methyl-trans-hexa-dec-2-enoyl-ACP + H+ + NADH → 15-methyl-hexa-decanoyl-ACP + NAD+ | cytoplasm | 1.3.1.9 | BN1233_RS23050 or BN1233_RS16095 or BN1233_RS00895 or BN1233_RS23205 | -
3OAS4M3O6: 4-methyl-3-oxo-hexanoyl-ACPmalonyl-[acyl-carrier-protein] C-acyltransferase (decarboxylating) | 2-methylbutanoyl-ACP,2-methylbutyryl-ACP + H+ + Malonyl-[acyl-carrier protein] → 4-methyl-3-oxo-hexanoyl-ACP + acyl carrier protein + CO2 | cytoplasm | 2.3.1.41 | BN1233_RS19480 and (BN1233_RS42300 or BN1233_RS17830 or BN1233_RS01810) | -
3OAR4M6: 4-methyl-3-oxo-hexanoyl-ACPNADP+ oxidoreductase | 4-methyl-3-oxo-hexanoyl-ACP + H+ + NADPH ⇌ 4-methyl-3-hydroxy-hexanoyl-ACP + NADP+ | cytoplasm | 1.1.1.100 | BN1233_RS26645 or BN1233_RS23730 or BN1233_RS13425 or BN1233_RS14145 or BN1233_RS12280 or BN1233_RS24680 or BN1233_RS23925 or BN1233_RS28760 or BN1233_RS28750 or BN1233_RS26665 or BN1233_RS24655 or BN1233_RS15250 or BN1233_RS43075 or BN1233_RS26770 or BN1233_RS22500 or BN1233_RS36385 or BN1233_RS08410 or BN1233_RS16750 or BN1233_RS29905 or BN1233_RS05935 or BN1233_RS33010 or BN1233_RS39975 or BN1233_RS38325 or BN1233_RS02300 or BN1233_RS01805 or BN1233_RS14760 or BN1233_RS07980 or BN1233_RS40775 or BN1233_RS07655 or BN1233_RS36375 or BN1233_RS06825 or BN1233_RS13365 or BN1233_RS13245 or BN1233_RS08445 or BN1233_RS17820 or BN1233_RS30435 | -
3HAD4M6: 4-methyl-3-hydroxy-hexanoyl-ACP hydro-lyase | 4-methyl-3-hydroxy-hexanoyl-ACP → 4-methyl-trans-hex-2-enoyl-ACP + H2O | cytoplasm | 4.2.1.59 | - | -
EAR4M6x: 4-methyl-trans-hex-2-enoyl-ACPNAD+ oxidoreductase (A-specific) | 4-methyl-trans-hex-2-enoyl-ACP + H+ + NADH → 4-methyl-hexanoyl-ACP + NAD+ | cytoplasm | 1.3.1.9 | BN1233_RS23050 or BN1233_RS00895 or BN1233_RS16095 or BN1233_RS23205 | -
3OAS4M6: 4-methyl-hexanoyl-ACPmalonyl-[acyl-carrier-protein] C-acyltransferase (decarboxylating) | 4-methyl-hexanoyl-ACP + H+ + Malonyl-[acyl-carrier protein] → 6-methyl-3-oxo-octanoyl-ACP + acyl carrier protein + CO2 | cytoplasm | 2.3.1.41 | BN1233_RS19480 and (BN1233_RS42300 or BN1233_RS17830 or BN1233_RS01810) | -
3OAR6M8: 6-methyl-3-oxo-octanoyl-ACPNADP+ oxidoreductase | 6-methyl-3-oxo-octanoyl-ACP + H+ + NADPH ⇌ 6-methyl-3-hydroxy-octanoyl-ACP + NADP+ | cytoplasm | 1.1.1.100 | BN1233_RS26645 or BN1233_RS23730 or BN1233_RS13425 or BN1233_RS14145 or BN1233_RS23925 or BN1233_RS12280 or BN1233_RS24680 or BN1233_RS28760 or BN1233_RS28750 or BN1233_RS26665 or BN1233_RS24655 or BN1233_RS15250 or BN1233_RS22500 or BN1233_RS43075 or BN1233_RS26770 or BN1233_RS36385 or BN1233_RS08410 or BN1233_RS16750 or BN1233_RS29905 or BN1233_RS05935 or BN1233_RS33010 or BN1233_RS39975 or BN1233_RS38325 or BN1233_RS02300 or BN1233_RS01805 or BN1233_RS14760 or BN1233_RS07980 or BN1233_RS40775 or BN1233_RS07655 or BN1233_RS36375 or BN1233_RS06825 or BN1233_RS13365 or BN1233_RS13245 or BN1233_RS08445 or BN1233_RS17820 or BN1233_RS30435 | -
3HAD6M8: 6-methyl-3-hydroxy-octanoyl-ACP hydro-lyase | 6-methyl-3-hydroxy-octanoyl-ACP → 6-methyl-trans-oct-2-enoyl-ACP + H2O | cytoplasm | 4.2.1.59 | - | -
EAR6M8x: 6-methyl-trans-oct-2-enoyl-ACPNAD+ oxidoreductase (A-specific) | 6-methyl-trans-oct-2-enoyl-ACP + H+ + NADH → 6-methyl-octanoyl-ACP + NAD+ | cytoplasm | 1.3.1.9 | BN1233_RS23205 or BN1233_RS00895 or BN1233_RS16095 or BN1233_RS23050 | -
3OAS6M8: 6-methyl-octanoyl-ACPmalonyl-[acyl-carrier-protein] C-acyltransferase (decarboxylating) | 6-methyl-octanoyl-ACP + H+ + Malonyl-[acyl-carrier protein] → 8-methyl-3-oxo-decanoyl-ACP + acyl carrier protein + CO2 | cytoplasm | 2.3.1.41 | BN1233_RS19480 and (BN1233_RS42300 or BN1233_RS17830 or BN1233_RS01810) | -
3OAR8M10: 8-methyl-3-oxo-decanoyl-ACPNADP+ oxidoreductase | 8-methyl-3-oxo-decanoyl-ACP + H+ + NADPH ⇌ 8-methyl-3-hydroxy-decanoyl-ACP + NADP+ | cytoplasm | 1.1.1.100 | BN1233_RS23730 or BN1233_RS26645 or BN1233_RS13425 or BN1233_RS14145 or BN1233_RS23925 or BN1233_RS12280 or BN1233_RS24680 or BN1233_RS28760 or BN1233_RS26665 or BN1233_RS28750 or BN1233_RS24655 or BN1233_RS15250 or BN1233_RS22500 or BN1233_RS43075 or BN1233_RS26770 or BN1233_RS36385 or BN1233_RS08410 or BN1233_RS16750 or BN1233_RS29905 or BN1233_RS05935 or BN1233_RS33010 or BN1233_RS39975 or BN1233_RS38325 or BN1233_RS02300 or BN1233_RS01805 or BN1233_RS14760 or BN1233_RS07980 or BN1233_RS40775 or BN1233_RS07655 or BN1233_RS36375 or BN1233_RS06825 or BN1233_RS13365 or BN1233_RS13245 or BN1233_RS08445 or BN1233_RS17820 or BN1233_RS30435 | -
3HAD8M10: 8-methyl-3-hydroxy-decanoyl-ACP hydro-lyase | 8-methyl-3-hydroxy-decanoyl-ACP → 8-methyl-trans-dec-2-enoyl-ACP + H2O | cytoplasm | 4.2.1.59 | - | -
EAR8M10x: 8-methyl-trans-dec-2-enoyl-ACPNAD+ oxidoreductase (A-specific) | 8-methyl-trans-dec-2-enoyl-ACP + H+ + NADH → 8-methyl-decanoyl-ACP + NAD+ | cytoplasm | 1.3.1.9 | BN1233_RS23205 or BN1233_RS23050 or BN1233_RS00895 or BN1233_RS16095 | -
3OAS8M10: 8-methyl-decanoyl-ACPmalonyl-[acyl-carrier-protein] C-acyltransferase (decarboxylating) | 8-methyl-decanoyl-ACP + H+ + Malonyl-[acyl-carrier protein] → 10-methyl-3-oxo-dodecanoyl-ACP + acyl carrier protein + CO2 | cytoplasm | 2.3.1.41 | (BN1233_RS01810 or BN1233_RS17830 or BN1233_RS42300) and BN1233_RS19480 | -
3OAR10M12: 10-methyl-3-oxo-dodecanoyl-ACPNADP+ oxidoreductase | 10-methyl-3-oxo-dodecanoyl-ACP + H+ + NADPH ⇌ 10-methyl-3-hydroxy-dodecanoyl-ACP + NADP+ | cytoplasm | 1.1.1.100 | BN1233_RS36385 or BN1233_RS26770 or BN1233_RS22500 or BN1233_RS43075 or BN1233_RS15250 or BN1233_RS24655 or BN1233_RS28750 or BN1233_RS26665 or BN1233_RS28760 or BN1233_RS24680 or BN1233_RS12280 or BN1233_RS23925 or BN1233_RS13425 or BN1233_RS14145 or BN1233_RS26645 or BN1233_RS23730 or BN1233_RS39975 or BN1233_RS33010 or BN1233_RS05935 or BN1233_RS29905 or BN1233_RS16750 or BN1233_RS08410 or BN1233_RS36375 or BN1233_RS07655 or BN1233_RS40775 or BN1233_RS07980 or BN1233_RS14760 or BN1233_RS01805 or BN1233_RS02300 or BN1233_RS38325 or BN1233_RS30435 or BN1233_RS17820 or BN1233_RS08445 or BN1233_RS13245 or BN1233_RS13365 or BN1233_RS06825 | -
3HAD10M12: 10-methyl-3-hydroxy-dodecanoyl-ACP hydro-lyase | 10-methyl-3-hydroxy-dodecanoyl-ACP → 10-methyl-trans-dodec-2-enoyl-ACP + H2O | cytoplasm | 4.2.1.59 | - | -
EAR10M12x: 10-methyl-trans-dodec-2-enoyl-ACPNAD+ oxidoreductase (A-specific) | 10-methyl-trans-dodec-2-enoyl-ACP + H+ + NADH → 10-methyl-dodecanoyl-ACP + NAD+ | cytoplasm | 1.3.1.9 | BN1233_RS23205 or BN1233_RS00895 or BN1233_RS16095 or BN1233_RS23050 | -
3OAS10M12: 10-methyl-dodecanoyl-ACPmalonyl-[acyl-carrier-protein] C-acyltransferase (decarboxylating) | 10-methyl-dodecanoyl-ACP + H+ + Malonyl-[acyl-carrier protein] → 12-methyl-3-oxo-tetra-decanoyl-ACP + acyl carrier protein + CO2 | cytoplasm | 2.3.1.41 | (BN1233_RS17830 or BN1233_RS42300 or BN1233_RS01810) and BN1233_RS19480 | -
3OAR12M14: 12-methyl-3-oxo-tetra-decanoyl-ACPNADP+ oxidoreductase | 12-methyl-3-oxo-tetra-decanoyl-ACP + H+ + NADPH ⇌ 12-methyl-3-hydroxy-tetra-decanoyl-ACP + NADP+ | cytoplasm | 1.1.1.100 | BN1233_RS39975 or BN1233_RS33010 or BN1233_RS08410 or BN1233_RS16750 or BN1233_RS29905 or BN1233_RS05935 or BN1233_RS28750 or BN1233_RS26665 or BN1233_RS24655 or BN1233_RS15250 or BN1233_RS36385 or BN1233_RS22500 or BN1233_RS43075 or BN1233_RS26770 or BN1233_RS14145 or BN1233_RS13425 or BN1233_RS23730 or BN1233_RS26645 or BN1233_RS12280 or BN1233_RS23925 or BN1233_RS24680 or BN1233_RS28760 or BN1233_RS13245 or BN1233_RS08445 or BN1233_RS30435 or BN1233_RS17820 or BN1233_RS06825 or BN1233_RS13365 or BN1233_RS07655 or BN1233_RS40775 or BN1233_RS36375 or BN1233_RS38325 or BN1233_RS02300 or BN1233_RS14760 or BN1233_RS01805 or BN1233_RS07980 | -
3HAD12M14: 12-methyl-3-hydroxy-tetra-decanoyl-ACP hydro-lyase | 12-methyl-3-hydroxy-tetra-decanoyl-ACP → 12-methyl-trans-tetra-dec-2-enoyl-ACP + H2O | cytoplasm | 4.2.1.59 | - | -
EAR12M14x: 12-methyl-trans-tetra-dec-2-enoyl-ACPNAD+ oxidoreductase (A-specific) | 12-methyl-trans-tetra-dec-2-enoyl-ACP + H+ + NADH → 12-methyl-tetra-decanoyl-ACP + NAD+ | cytoplasm | 1.3.1.9 | BN1233_RS23205 or BN1233_RS23050 or BN1233_RS00895 or BN1233_RS16095 | -
3OAS12M14: 12-methyl-tetra-decanoyl-ACPmalonyl-[acyl-carrier-protein] C-acyltransferase (decarboxylating) | 12-methyl-tetra-decanoyl-ACP + H+ + Malonyl-[acyl-carrier protein] → 14-methyl-3-oxo-hexa-decanoyl-ACP + acyl carrier protein + CO2 | cytoplasm | 2.3.1.41 | (BN1233_RS42300 or BN1233_RS17830 or BN1233_RS01810) and BN1233_RS19480 | -
3OAR14M16: 14-methyl-3-oxo-hexa-decanoyl-ACPNADP+ oxidoreductase | 14-methyl-3-oxo-hexa-decanoyl-ACP + H+ + NADPH ⇌ 14-methyl-3-hydroxy-hexa-decanoyl-ACP + NADP+ | cytoplasm | 1.1.1.100 | BN1233_RS17820 or BN1233_RS30435 or BN1233_RS13245 or BN1233_RS08445 or BN1233_RS13365 or BN1233_RS06825 or BN1233_RS36375 or BN1233_RS40775 or BN1233_RS07655 or BN1233_RS01805 or BN1233_RS14760 or BN1233_RS07980 or BN1233_RS38325 or BN1233_RS02300 or BN1233_RS33010 or BN1233_RS39975 or BN1233_RS29905 or BN1233_RS05935 or BN1233_RS08410 or BN1233_RS16750 or BN1233_RS15250 or BN1233_RS22500 or BN1233_RS43075 or BN1233_RS26770 or BN1233_RS36385 or BN1233_RS26665 or BN1233_RS28750 or BN1233_RS24655 or BN1233_RS28760 or BN1233_RS26645 or BN1233_RS23730 or BN1233_RS14145 or BN1233_RS13425 or BN1233_RS23925 or BN1233_RS12280 or BN1233_RS24680 | -
3HAD14M16: 14-methyl-3-hydroxy-hexa-decanoyl-ACP hydro-lyase | 14-methyl-3-hydroxy-hexa-decanoyl-ACP → 14-methyl-trans-hexa-dec-2-enoyl-ACP + H2O | cytoplasm | 4.2.1.59 | - | -
EAR14M16x: 14-methyl-trans-hexa-dec-2-enoyl-ACPNAD+ oxidoreductase (A-specific) | 14-methyl-trans-hexa-dec-2-enoyl-ACP + H+ + NADH → 14-methyl-hexa-decanoyl-ACP + NAD+ | cytoplasm | 1.3.1.9 | BN1233_RS23205 or BN1233_RS00895 or BN1233_RS16095 or BN1233_RS23050 | -
EAR100x: enoyl-[acyl-carrier-protein] reductase (NADH) (n-C10:0) | H+ + NADH + trans-Dec-2-enoyl-[acyl-carrier protein] → Decanoyl-ACP (n-C10:0ACP) + NAD+ | cytoplasm | 1.3.1.9 | BN1233_RS23205 or BN1233_RS23050 or BN1233_RS16095 or BN1233_RS00895 | -
3OAS120: 3-oxoacyl-[acyl-carrier-protein] synthase (n-C12:0) | Decanoyl-ACP (n-C10:0ACP) + H+ + Malonyl-[acyl-carrier protein] → 3-Oxododecanoyl-[acyl-carrier protein] + acyl carrier protein + CO2 | cytoplasm | 2.3.1.41 | (BN1233_RS19480 and (BN1233_RS01810 or BN1233_RS17830 or BN1233_RS42300)) or BN1233_RS00890 | -
3OAR120: 3-oxoacyl-[acyl-carrier-protein] reductase (n-C12:0) | 3-Oxododecanoyl-[acyl-carrier protein] + H+ + NADPH ⇌ (R)-3-Hydroxydodecanoyl-[acyl-carrier protein] + NADP+ | cytoplasm | 1.1.1.100 | BN1233_RS02300 or BN1233_RS38325 or BN1233_RS07980 or BN1233_RS01805 or BN1233_RS14760 or BN1233_RS40775 or BN1233_RS07655 or BN1233_RS36375 or BN1233_RS06825 or BN1233_RS13365 or BN1233_RS08445 or BN1233_RS13245 or BN1233_RS17820 or BN1233_RS30435 or BN1233_RS12280 or BN1233_RS23925 or BN1233_RS24680 or BN1233_RS26645 or BN1233_RS23730 or BN1233_RS14145 or BN1233_RS13425 or BN1233_RS28760 or BN1233_RS24655 or BN1233_RS28750 or BN1233_RS26665 or BN1233_RS22500 or BN1233_RS43075 or BN1233_RS26770 or BN1233_RS36385 or BN1233_RS15250 or BN1233_RS16750 or BN1233_RS08410 or BN1233_RS29905 or BN1233_RS05935 or BN1233_RS33010 or BN1233_RS39975 | -
EAR10M11x: 10-methyl-trans-undec-2-enoyl-ACPNAD+ oxidoreductase (A-specific) | 10-methyl-trans-undec-2-enoyl-ACP + H+ + NADH → 10-methyl-undecanoyl-ACP + NAD+ | cytoplasm | 1.3.1.9 | BN1233_RS23205 or BN1233_RS23050 or BN1233_RS00895 or BN1233_RS16095 | -
3OAS10M11: 10-methyl-undecanoyl-ACPmalonyl-[acyl-carrier-protein] C-acyltransferase (decarboxylating) | 10-methyl-undecanoyl-ACP + H+ + Malonyl-[acyl-carrier protein] → 12-methyl-3-oxo-tridecanoyl-ACP + acyl carrier protein + CO2 | cytoplasm | 2.3.1.41 | BN1233_RS19480 and (BN1233_RS42300 or BN1233_RS17830 or BN1233_RS01810) | -
3OAR12M13: 12-methyl-3-oxo-tridecanoyl-ACPNADP+ oxidoreductase | 12-methyl-3-oxo-tridecanoyl-ACP + H+ + NADPH ⇌ 12-methyl-3-hydroxy-tridecanoyl-ACP + NADP+ | cytoplasm | 1.1.1.100 | BN1233_RS06825 or BN1233_RS13365 or BN1233_RS08445 or BN1233_RS13245 or BN1233_RS30435 or BN1233_RS17820 or BN1233_RS02300 or BN1233_RS38325 or BN1233_RS07980 or BN1233_RS14760 or BN1233_RS01805 or BN1233_RS07655 or BN1233_RS40775 or BN1233_RS36375 or BN1233_RS16750 or BN1233_RS08410 or BN1233_RS29905 or BN1233_RS05935 or BN1233_RS39975 or BN1233_RS33010 or BN1233_RS23925 or BN1233_RS12280 or BN1233_RS24680 or BN1233_RS13425 or BN1233_RS14145 or BN1233_RS26645 or BN1233_RS23730 or BN1233_RS28760 or BN1233_RS24655 or BN1233_RS28750 or BN1233_RS26665 or BN1233_RS36385 or BN1233_RS43075 or BN1233_RS22500 or BN1233_RS26770 or BN1233_RS15250 | -
EAR120x: enoyl-[acyl-carrier-protein] reductase (NADH) (n-C12:0) | H+ + NADH + trans-Dodec-2-enoyl-[acyl-carrier protein] → Dodecanoyl-ACP (n-C12:0ACP) + NAD+ | cytoplasm | 1.3.1.9 | BN1233_RS23205 or BN1233_RS23050 or BN1233_RS00895 or BN1233_RS16095 | -
EAR12M13x: 12-methyl-trans-tridec-2-enoyl-ACPNAD+ oxidoreductase (A-specific) | 12-methyl-trans-tridec-2-enoyl-ACP + H+ + NADH → 12-methyl-tridecanoyl-ACP + NAD+ | cytoplasm | 1.3.1.9 | BN1233_RS23205 or BN1233_RS00895 or BN1233_RS16095 or BN1233_RS23050 | -
3OAS12M13: 12-methyl-tridecanoyl-ACPmalonyl-[acyl-carrier-protein] C-acyltransferase (decarboxylating) | 12-methyl-tridecanoyl-ACP + H+ + Malonyl-[acyl-carrier protein] → 14-methyl-3-oxo-pentadecanoyl-ACP + acyl carrier protein + CO2 | cytoplasm | 2.3.1.41 | (BN1233_RS17830 or BN1233_RS42300 or BN1233_RS01810) and BN1233_RS19480 | -